# Coenzyme metabolism > FMN/FAD biosynthesis > pyrimidine deaminase (PyrD)

Organism: Lotus japonicus
Source: MapMan bin assignment (PLAZA 5.0)

Genes assigned to this bin (1):
- Lj4g0008215

Identifier: 7.10.4
Parent bin: Coenzyme metabolism > FMN/FAD biosynthesis
